Vesicle trafficking > retrograde trafficking > Retromer-mediated protein recycling > Retromer complex
Beta vulgaris subsp. vulgaris, MapMan bin assignment (MapMan store resource 534)

Identifier: 22.2.4.1
Parent bin: Vesicle trafficking > retrograde trafficking > Retromer-mediated protein recycling
Child terms with annotated genes: Vesicle trafficking > retrograde trafficking > Retromer-mediated protein recycling > Retromer complex > component VPS35 (3); Vesicle trafficking > retrograde trafficking > Retromer-mediated protein recycling > Retromer complex > component VPS29 (1); Vesicle trafficking > retrograde trafficking > Retromer-mediated protein recycling > Retromer complex > component VPS26 (1); Vesicle trafficking > retrograde trafficking > Retromer-mediated protein recycling > Retromer complex > component VPS26c (1)

Vesicle trafficking > retrograde trafficking > Retromer-mediated protein recycling > Retromer complex > component VPS35 (3):
- bv1_020710_zagw
- bv6_130220_edfy
- bv_024090_fehs

Vesicle trafficking > retrograde trafficking > Retromer-mediated protein recycling > Retromer complex > component VPS29 (1):
- bv_004630_emyw

Vesicle trafficking > retrograde trafficking > Retromer-mediated protein recycling > Retromer complex > component VPS26 (1):
- bv6_132140_yjwu

Vesicle trafficking > retrograde trafficking > Retromer-mediated protein recycling > Retromer complex > component VPS26c (1):
bv_000720_pprt
